Organism: Methyloversatilis RAC08, genome GCF_001713355.1 (Betaproteobacteria); 6 of 6 orthologous groups of one pathway present.

- RnfA, Na+-translocating ferredoxin:NAD+ oxidoreductase RNF, RnfA subunit (COG4657; EC 7.2.1.2): BSY238_RS05865 (WP_069038313.1, 196 aa), BSY238_RS16040 (WP_069040029.1, 192 aa)
  2 reduced [2Fe-2S]-[ferredoxin] + Na(+)(in) + NAD(+) + H(+) = 2 oxidized [2Fe-2S]-[ferredoxin] + Na(+)(out) + NADH
- RnfB, Na+-translocating ferredoxin:NAD+ oxidoreductase RNF, RnfB subunit (COG2878; EC 7.2.1.2): BSY238_RS05860 (WP_069038312.1, 178 aa), BSY238_RS16035 (WP_069040028.1, 192 aa)
  2 reduced [2Fe-2S]-[ferredoxin] + Na(+)(in) + NAD(+) + H(+) = 2 oxidized [2Fe-2S]-[ferredoxin] + Na(+)(out) + NADH
- RnfC, Na+-translocating ferredoxin:NAD+ oxidoreductase  RNF, RnfC subunit (COG4656; EC 7.2.1.2): BSY238_RS05855 (WP_236952612.1, 449 aa), BSY238_RS16030 (WP_069040027.1, 554 aa)
  2 reduced [2Fe-2S]-[ferredoxin] + Na(+)(in) + NAD(+) + H(+) = 2 oxidized [2Fe-2S]-[ferredoxin] + Na(+)(out) + NADH
- RnfD, Na+-translocating ferredoxin:NAD+ oxidoreductase  RNF, RnfD subunit (COG4658; EC 7.2.1.2): BSY238_RS05850 (WP_069038311.1, 357 aa), BSY238_RS16025 (WP_069040026.1, 338 aa)
  2 reduced [2Fe-2S]-[ferredoxin] + Na(+)(in) + NAD(+) + H(+) = 2 oxidized [2Fe-2S]-[ferredoxin] + Na(+)(out) + NADH
- RnfE, Na+-translocating ferredoxin:NAD+ oxidoreductase  RNF, RnfE subunit (COG4660; EC 7.2.1.2): BSY238_RS05840 (WP_069038309.1, 227 aa), BSY238_RS16015 (WP_069040024.1, 230 aa)
  2 reduced [2Fe-2S]-[ferredoxin] + Na(+)(in) + NAD(+) + H(+) = 2 oxidized [2Fe-2S]-[ferredoxin] + Na(+)(out) + NADH
- RnfG, Na+-translocating ferredoxin:NAD+ oxidoreductase RNF, RnfG subunit (COG4659; EC 7.2.1.2): BSY238_RS05845 (WP_069038310.1, 216 aa), BSY238_RS16020 (WP_069040025.1, 269 aa)
  2 reduced [2Fe-2S]-[ferredoxin] + Na(+)(in) + NAD(+) + H(+) = 2 oxidized [2Fe-2S]-[ferredoxin] + Na(+)(out) + NADH

Pathway or system: Na+-translocating Fd:NADH oxidoreductase.
